Organism: Shewanella loihica PV-4. Proteins placed by automatic annotation (unreviewed entries).

Sub-pathway: N-formimidoyl-L-glutamate from L-histidine
Step 1 of 3: histidine ammonia-lyase (EC 4.3.1.3). Genes: hutH (Shew_3756, A3QJH4)
  L-histidine = trans-urocanate + NH4(+) [RHEA:21232]
Step 2 of 3: urocanate hydratase (EC 4.2.1.49). Genes: hutU (Shew_3757, A3QJH5)
  4-imidazolone-5-propanoate = trans-urocanate + H2O [RHEA:13101]

Pathway: L-histidine degradation into L-glutamate (amino-acid degradation) in Shewanella loihica PV-4.
